Glyoxylate and dicarboxylate metabolism in Serratia ficaria

Class: Carbohydrate metabolism. Proteins placed by automatic annotation (unreviewed entries).

Member: 2-dehydro-3-deoxy-phosphogluconate aldolase (EC 4.1.2.14). Genes: eda_1 (SAMEA4384070_02810, A0A240C406), eda_2 (SAMEA4384070_04460, A0A240CDC9)
  2-dehydro-3-deoxy-6-phospho-D-gluconate = D-glyceraldehyde 3-phosphate + pyruvate [RHEA:17089]
